A KEGG organism pathway
Organism: Phreatobacter aquaticus (Prokaryotes > Bacteria > Alphaproteobacteria > Phreatobacter)
Genes are placed on KEGG's reference pathway by orthology. The organism may not use every step.
Only part of this genome's gene assignments is listed here.

## Reaction sequence 1
1. D-Fructose 6-phosphate <=> D-Mannose 6-phosphate. D-Mannose 6-phosphate <=> D-Fructose 6-phosphate (R00772, EC 5.3.1.8). Catalysed by mannose-1-phosphate guanylyltransferase / mannose-6-phosphate isomerase: E8L99_19740, E8L99_21730.
2. D-Mannose 6-phosphate <=> D-Mannose 1-phosphate (R01818, EC 5.4.2.8). Catalysed by phosphomannomutase / phosphoglucomutase: E8L99_11715.
3. D-Mannose 1-phosphate => GDP-mannose. GTP + D-Mannose 1-phosphate <=> Diphosphate + GDP-mannose (R00885, EC 2.7.7.13). Catalysed by mannose-1-phosphate guanylyltransferase / mannose-6-phosphate isomerase: E8L99_19740, E8L99_21730.

## Further reactions
* D-Fructose => D-Fructose 6-phosphate. ATP + D-Fructose <=> ADP + D-Fructose 6-phosphate (R00760, EC 2.7.1.4). Catalysed by fructokinase: E8L99_09030.
* D-Fructose 1,6-bisphosphate => D-Fructose 6-phosphate. D-Fructose 1,6-bisphosphate + H2O <=> D-Fructose 6-phosphate + Orthophosphate (R00762, EC 3.1.3.11). Catalysed by fructose-1,6-bisphosphatase II / sedoheptulose-1,7-bisphosphatase: glpX (E8L99_18560).
* D-Fructose 1,6-bisphosphate <=> D-Glyceraldehyde 3-phosphate. D-Fructose 1,6-bisphosphate <=> Glycerone phosphate + D-Glyceraldehyde 3-phosphate (R01068, EC 4.1.2.13). Catalysed by fructose-bisphosphate aldolase, class II: E8L99_13785.
* D-Glyceraldehyde 3-phosphate <=> Glycerone phosphate (R01015, EC 5.3.1.1). Catalysed by triosephosphate isomerase (TIM): E8L99_18810.
* D-Fructose 1-phosphate <=> Glycerone phosphate + D-Glyceraldehyde (R02568, EC 4.1.2.13). Catalysed by fructose-bisphosphate aldolase, class II: E8L99_13785.
* D-Mannose => D-Mannose 6-phosphate. Protein N(pi)-phospho-L-histidine + D-Mannose <=> Protein histidine + D-Mannose 6-phosphate (R02630, EC 2.7.1.191). Catalysed by mannose PTS system EIIA component: E8L99_08000.
* 2-Dehydro-3-deoxy-L-rhamnonate => 2,4-Diketo-3-deoxy-L-fuconate. 2-Dehydro-3-deoxy-L-rhamnonate + NAD+ <=> 2,4-Diketo-3-deoxy-L-fuconate + NADH + H+ (R11339, EC 1.1.1.401). Catalysed by 2-dehydro-3-deoxy-L-rhamnonate dehydrogenase (NAD+): E8L99_05345.
* L-Fucose => L-Fucono-1,5-lactone. L-Fucose + NAD+ <=> L-Fucono-1,5-lactone + NADH + H+ (R08926, EC 1.1.1.122). Catalysed by D-threo-aldose 1-dehydrogenase: E8L99_01370.
* L-Fucono-1,5-lactone => L-Fuconate. L-Fucono-1,5-lactone + H2O <=> L-Fuconate (R10689, EC 3.1.1.120). Catalysed by L-fucono-1,5-lactonase: E8L99_01375.
* 2-Dehydro-3-deoxy-L-fuconate => 2,4-Diketo-3-deoxy-L-fuconate. 2-Dehydro-3-deoxy-L-fuconate + NAD+ <=> 2,4-Diketo-3-deoxy-L-fuconate + NADH + H+ (R10690, EC 1.1.1.434). Catalysed by 2-dehydro-3-deoxy-L-fuconate 4-dehydrogenase: E8L99_17250.
* alpha-L-Fucopyranose <=> beta-L-Fucopyranose (R10764, EC 5.1.3.29). Catalysed by L-fucose mutarotase: E8L99_01380.

Name of this pathway: Fructose and mannose metabolism - Phreatobacter aquaticus
KEGG pathway paqt00051
Class: Metabolism > Carbohydrate metabolism

## Modules complete in this genome
* GDP-Man biosynthesis, Fru-6P => GDP-Man (M01000)
